Pathway: Phosphotransferase system (PTS) - Klebsiella sp. CTHL.F3a
KEGG pathway klc02060
Organism: Klebsiella sp. CTHL.F3a (Prokaryotes > Bacteria > Enterobacteria > Klebsiella)
The steps and any description are KEGG's general ones. This genome's genes are matched to them by orthology.
Class: Environmental Information Processing > Membrane transport

Interactions and regulation (reference wiring, genes placed by orthology):
* ptsI activates ptsH/K7H21_18355 [ptsH] by phosphorylation.
* ptsH/K7H21_18355 [ptsH] activates the complex of crr + ptsG, nagE, the complex of malX/K7H21_06455 [malX] + crr, K7H21_12125 [scrA]/K7H21_20735 [scrA]/K7H21_26765 [scrA], bglF group (bglF, K7H21_06930 [bglF], K7H21_20760 [bglF], K7H21_22475 [bglF]), the complex of ascF + crr, the complex of treB + crr, the complex of murP + crr, the complex of celB group (celB, chbC, K7H21_00245 [celB], K7H21_04920 [celB], K7H21_05865 [celB], K7H21_05875 [celB], K7H21_18335 [celB], K7H21_24180 [celB]) + chbB group (chbB, K7H21_00250 [celA], K7H21_05870 [celA], K7H21_15650 [celA], K7H21_18330 [celA], K7H21_25105 [celA], K7H21_26525 [celA]) + chbA group (chbA, K7H21_00240 [celC], K7H21_05860 [celC], K7H21_18325 [celC], K7H21_26530 [celC]), K7H21_11120 [cmtB]/K7H21_00825 [mtlA], the complex of K7H21_10835 [manZ] + manY + manX/K7H21_20600 [manXa]/K7H21_27535 [manXa], the complex of K7H21_26260 [sorM] + K7H21_26255 [sorA] + K7H21_26250 [sorB] + K7H21_26245 [sorF], the complex of agaV + K7H21_03110 [agaE] + K7H21_03115 [agaW] + K7H21_03105 [agaF], K7H21_03105 [agaF], the complex of K7H21_06045 [srlE] + srlB + srlA, K7H21_14745 [gatC], the complex of ulaA group (ulaA, K7H21_08100 [ulaA], K7H21_14595 [ulaA], K7H21_18170 [ulaA], K7H21_27515 [ulaA]) + ulaC group (ulaC, K7H21_08090 [ulaC], K7H21_14605 [ulaC], K7H21_27500 [ulaC]) + ulaB group (ulaB, K7H21_08095 [ulaB], K7H21_14600 [ulaB], K7H21_18165 [ulaB], K7H21_27520 [ulaB]), the complex of K7H21_04240 [dgaB] + K7H21_04245 [dgaA] + K7H21_04230 [dgaD] + K7H21_04235 [dgaC] and the complex of K7H21_20615 [gfrD]/K7H21_24255 [gfrD]/K7H21_27555 [gfrD] + K7H21_20610 [gfrC]/K7H21_24260 [gfrC]/K7H21_27550 [gfrC] + K7H21_20605 [gfrB]/K7H21_24265 [gfrB] + K7H21_24270 [gfrA] by phosphorylation.
* The complex of crr + ptsG is linked to D-Glucose 6-phosphate (relation type not given).
* The complex of K7H21_10835 [manZ] + manY + manX/K7H21_20600 [manXa]/K7H21_27535 [manXa] is linked to D-Mannose 6-phosphate (relation type not given).
* nagE is linked to N-Acetyl-D-glucosamine 6-phosphate (relation type not given).
* The complex of malX/K7H21_06455 [malX] + crr is linked to Maltose 6'-phosphate/D-Glucose 6-phosphate (relation type not given).
* The complex of K7H21_20615 [gfrD]/K7H21_24255 [gfrD]/K7H21_27555 [gfrD] + K7H21_20610 [gfrC]/K7H21_24260 [gfrC]/K7H21_27550 [gfrC] + K7H21_20605 [gfrB]/K7H21_24265 [gfrB] + K7H21_24270 [gfrA] is linked to Fructoselysine 6-phosphate/Glucoselysine-6-phosphate (relation type not given).
* The complex of K7H21_26260 [sorM] + K7H21_26255 [sorA] + K7H21_26250 [sorB] + K7H21_26245 [sorF] is linked to Sorbose 1-phosphate (relation type not given).
* bglF group is linked to Arbutin 6-phosphate/Salicin 6-phosphate (relation type not given).
* K7H21_12125 [scrA]/K7H21_20735 [scrA]/K7H21_26765 [scrA] is linked to Sucrose 6-phosphate (relation type not given).
* The complex of ascF + crr is linked to Arbutin 6-phosphate/Salicin 6-phosphate/6-Phospho-beta-D-glucosyl-(1,4)-D-glucose (relation type not given).
* K7H21_03105 [agaF] is linked to D-Galactosamine 6-phosphate (relation type not given).
* The complex of agaV + K7H21_03110 [agaE] + K7H21_03115 [agaW] + K7H21_03105 [agaF] is linked to N-Acetyl-D-galactosamine 6-phosphate (relation type not given).
* The complex of murP + crr is linked to N-Acetylmuramic acid 6-phosphate (relation type not given).
* The complex of treB + crr is linked to alpha,alpha'-Trehalose 6-phosphate (relation type not given).
* The complex of K7H21_04240 [dgaB] + K7H21_04245 [dgaA] + K7H21_04230 [dgaD] + K7H21_04235 [dgaC] is linked to D-Glucosaminate-6-phosphate (relation type not given).
* K7H21_14745 [gatC] is linked to Galactitol 1-phosphate (relation type not given).
* The complex of K7H21_06045 [srlE] + srlB + srlA is linked to Sorbitol 6-phosphate (relation type not given).
* K7H21_11120 [cmtB]/K7H21_00825 [mtlA] is linked to D-Mannitol 1-phosphate (relation type not given).
* The complex of ulaA group + ulaC group + ulaB group is linked to L-Ascorbate 6-phosphate (relation type not given).
* The complex of celB group + chbB group + chbA group is linked to N,N'-Diacetylchitobiose 6'-phosphate/6-Phospho-beta-D-glucosyl-(1,4)-D-glucose (relation type not given).
* ptsI activates fruB/ptsH/K7H21_18355 [ptsH] by phosphorylation.
* fruB/ptsH/K7H21_18355 [ptsH] activates fruA group (fruA, K7H21_00420 [fruA], K7H21_00415 [fruAb], K7H21_00410 [fruB]) by phosphorylation.
* D-Glucose is linked to the complex of crr + ptsG (relation type not given).
* D-Mannose is linked to the complex of K7H21_10835 [manZ] + manY + manX/K7H21_20600 [manXa]/K7H21_27535 [manXa] (relation type not given).
* fruK is linked to beta-D-Fructose 1,6-bisphosphate (relation type not given).
* N-Acetyl-D-glucosamine is linked to nagE (relation type not given).
* Maltose/D-Glucose is linked to the complex of malX/K7H21_06455 [malX] + crr (relation type not given).
* Sorbose is linked to the complex of K7H21_26260 [sorM] + K7H21_26255 [sorA] + K7H21_26250 [sorB] + K7H21_26245 [sorF] (relation type not given).
* Fructoselysine/Glucoselysine is linked to the complex of K7H21_20615 [gfrD]/K7H21_24255 [gfrD]/K7H21_27555 [gfrD] + K7H21_20610 [gfrC]/K7H21_24260 [gfrC]/K7H21_27550 [gfrC] + K7H21_20605 [gfrB]/K7H21_24265 [gfrB] + K7H21_24270 [gfrA] (relation type not given).
* ptsP activates npr by phosphorylation.
* npr activates ptsN by phosphorylation.
* Sucrose is linked to K7H21_12125 [scrA]/K7H21_20735 [scrA]/K7H21_26765 [scrA] (relation type not given).
* Arbutin/Salicin is linked to bglF group (relation type not given).
* Arbutin/Salicin/Cellobiose is linked to the complex of ascF + crr (relation type not given).
* N-Acetyl-D-galactosamine is linked to the complex of agaV + K7H21_03110 [agaE] + K7H21_03115 [agaW] + K7H21_03105 [agaF] (relation type not given).
* D-Galactosamine is linked to K7H21_03105 [agaF] (relation type not given).
* Nitrogen is linked to ptsN (relation type not given).
* alpha,alpha-Trehalose is linked to the complex of treB + crr (relation type not given).
* N-Acetylmuramate is linked to the complex of murP + crr (relation type not given).
* D-Sorbitol is linked to the complex of K7H21_06045 [srlE] + srlB + srlA (relation type not given).
* Galactitol is linked to K7H21_14745 [gatC] (relation type not given).
* 2-Amino-2-deoxy-D-gluconate is linked to the complex of K7H21_04240 [dgaB] + K7H21_04245 [dgaA] + K7H21_04230 [dgaD] + K7H21_04235 [dgaC] (relation type not given).
* Mannitol is linked to K7H21_11120 [cmtB]/K7H21_00825 [mtlA] (relation type not given).
* Ascorbate is linked to the complex of ulaA group + ulaC group + ulaB group (relation type not given).
* Cellobiose/Chitobiose is linked to the complex of celB group + chbB group + chbA group (relation type not given).

Genes:
* ptsI (K7H21_07680): phosphoenolpyruvate-protein phosphotransferase PtsI [K08483; EC 2.7.3.9]
* ptsH (K7H21_07685): phosphocarrier protein Hpr [K02784]
* K7H21_18355: HPr family phosphocarrier protein [K02784]
* crr (K7H21_07675): PTS glucose transporter subunit IIA [K02777; EC 2.7.1.-]
* ptsG (K7H21_16895): PTS glucose transporter subunit IIBC [K02779; EC 2.7.1.199]
* nagE (K7H21_19860): PTS N-acetyl glucosamine transporter subunit IIABC [K02804; EC 2.7.1.193]
* nagE (K7H21_27260): N-acetylglucosamine-specific PTS transporter subunit IIBC [K02804; EC 2.7.1.193]
* K7H21_06455: PTS transporter subunit EIIC [K02791; EC 2.7.1.199, 2.7.1.208]
* malX (K7H21_12605): maltose/glucose-specific PTS transporter subunit IIBC [K02791; EC 2.7.1.199, 2.7.1.208]
* K7H21_12125: PTS transporter subunit EIIC [K02810; EC 2.7.1.211]
* K7H21_20735: sucrose-specific PTS transporter subunit IIBC [K02810; EC 2.7.1.211]
* K7H21_26765: PTS transporter subunit EIIC [K02810; EC 2.7.1.211]
* K7H21_06930: PTS transporter subunit EIIC [K02757; EC 2.7.1.-]
* bglF (K7H21_08790): PTS beta-glucoside transporter subunit IIABC [K02757; EC 2.7.1.-]
* K7H21_20760: beta-glucoside-specific PTS transporter subunit IIABC [K02757; EC 2.7.1.-]
* K7H21_22475: beta-glucoside-specific PTS transporter subunit IIABC [K02757; EC 2.7.1.-]
* ascF (K7H21_05980): PTS cellobiose/arbutin/salicin transporter subunit IIBC [K02753; EC 2.7.1.-]
* K7H21_00100: alpha-glucoside-specific PTS transporter subunit IIBC [K02750; EC 2.7.1.208, 2.7.1.-]
* K7H21_00455: PTS transporter subunit EIIC [K02750; EC 2.7.1.208, 2.7.1.-]
* K7H21_09710: PTS transporter subunit EIIC [K02750; EC 2.7.1.208, 2.7.1.-]
* treB (K7H21_25085): PTS trehalose transporter subunit IIBC [K02819; EC 2.7.1.201]
* murP (K7H21_00280): PTS N-acetylmuramic acid transporter subunit IIBC [K11192; EC 2.7.1.192]
* K7H21_11120: PTS sugar transporter subunit IIA [K02798; EC 2.7.1.197]
* K7H21_00825: PTS mannitol transporter subunit IICBA [K02800; EC 2.7.1.197]
* K7H21_00240: PTS lactose/cellobiose transporter subunit IIA [K02759; EC 2.7.1.196, 2.7.1.205]
* K7H21_05860: PTS lactose/cellobiose transporter subunit IIA [K02759; EC 2.7.1.196, 2.7.1.205]
* chbA (K7H21_16320): PTS N,N'-diacetylchitobiose transporter subunit IIA [K02759; EC 2.7.1.196, 2.7.1.205]
* K7H21_18325: PTS lactose/cellobiose transporter subunit IIA [K02759; EC 2.7.1.196, 2.7.1.205]
* K7H21_26530: PTS lactose/cellobiose transporter subunit IIA [K02759; EC 2.7.1.196, 2.7.1.205]
* K7H21_00250: PTS sugar transporter subunit IIB [K02760; EC 2.7.1.196, 2.7.1.205]
* K7H21_05870: PTS sugar transporter subunit IIB [K02760; EC 2.7.1.196, 2.7.1.205]
* K7H21_15650: PTS cellobiose transporter subunit IIB [K02760; EC 2.7.1.196, 2.7.1.205]
* chbB (K7H21_16330): PTS N,N'-diacetylchitobiose transporter subunit IIB [K02760; EC 2.7.1.196, 2.7.1.205]
* K7H21_18330: PTS sugar transporter subunit IIB [K02760; EC 2.7.1.196, 2.7.1.205]
* K7H21_25105: PTS sugar transporter subunit IIB [K02760; EC 2.7.1.196, 2.7.1.205]
* K7H21_26525: PTS sugar transporter subunit IIB [K02760; EC 2.7.1.196, 2.7.1.205]
* K7H21_00245: PTS sugar transporter subunit IIC [K02761]
* K7H21_04920: PTS transporter subunit EIIC [K02761]
* K7H21_05865: PTS cellobiose transporter subunit IIC [K02761]
* K7H21_05875: PTS transporter subunit EIIC [K02761]
* celB (K7H21_14790): PTS cellobiose transporter subunit IIC [K02761]
* chbC (K7H21_16325): PTS N,N'-diacetylchitobiose transporter subunit IIC [K02761]
* K7H21_18335: PTS transporter subunit EIIC [K02761]
* K7H21_24180: PTS sugar transporter subunit IIC [K02761]
* celB (K7H21_25095): PTS cellobiose transporter subunit IIC [K02761]
* K7H21_20600: PTS sugar transporter subunit IIA [K02793; EC 2.7.1.191]
* K7H21_27535: PTS fructose transporter subunit IIA [K02793; EC 2.7.1.191]
* manX (K7H21_10845): PTS mannose transporter subunit IIAB [K02794; EC 2.7.1.191]
* manY (K7H21_10840): PTS mannose transporter subunit IIC [K02795]
* K7H21_10835: PTS mannose transporter subunit IID [K02796]
* K7H21_24270: PTS sugar transporter subunit IIA [K19506; EC 2.7.1.-]
* K7H21_20605: PTS sugar transporter subunit IIB [K19507; EC 2.7.1.-]
* K7H21_24265: PTS sugar transporter subunit IIB [K19507; EC 2.7.1.-]
* K7H21_20610: PTS mannose/fructose/sorbose/N-acetylgalactosamine transporter subunit IIC [K19508]
* K7H21_24260: PTS mannose/fructose/sorbose/N-acetylgalactosamine transporter subunit IIC [K19508]
* K7H21_27550: PTS sugar transporter subunit IIC [K19508]
* K7H21_20615: PTS system mannose/fructose/sorbose family transporter subunit IID [K19509]
* K7H21_24255: PTS system mannose/fructose/sorbose family transporter subunit IID [K19509]
* K7H21_27555: PTS system mannose/fructose/sorbose family transporter subunit IID [K19509]
* K7H21_26245: mannose/fructose/sorbose PTS transporter subunit IIA [K02812; EC 2.7.1.206]
* K7H21_26250: mannose/fructose/sorbose PTS transporter subunit IIB [K02813; EC 2.7.1.206]
* K7H21_26255: PTS mannose/fructose/sorbose transporter subunit IIC [K02814]
* K7H21_26260: PTS system mannose/fructose/sorbose family transporter subunit IID [K02815]
* K7H21_03105: PTS sugar transporter subunit IIA [K02744; EC 2.7.1.-]
* agaV (K7H21_03120): PTS N-acetylgalactosamine transporter subunit IIB [K02745; EC 2.7.1.-]
* K7H21_03115: PTS mannose/fructose/sorbose/N-acetylgalactosamine transporter subunit IIC [K02746]
* K7H21_03110: PTS system mannose/fructose/sorbose family transporter subunit IID [K02747]
* K7H21_04245: PTS sugar transporter subunit IIA [K17464; EC 2.7.1.203]
* K7H21_04240: PTS system mannose/fructose/N-acetylgalactosamine-transporter subunit IIB [K17465; EC 2.7.1.203]
* K7H21_04235: PTS sugar transporter subunit IIC [K17466]
* K7H21_04230: PTS system mannose/fructose/sorbose family transporter subunit IID [K17467]
* srlB (K7H21_06040): PTS glucitol/sorbitol transporter subunit IIA [K02781; EC 2.7.1.198]
* K7H21_06045: PTS glucitol/sorbitol transporter subunit IIB [K02782; EC 2.7.1.198]
* srlA (K7H21_06050): PTS glucitol/sorbitol transporter subunit IIC [K02783]
* K7H21_14745: PTS galactitol transporter subunit IIC [K02775]
* K7H21_08090: PTS sugar transporter subunit IIA [K02821; EC 2.7.1.194]
* K7H21_14605: PTS sugar transporter subunit IIA [K02821; EC 2.7.1.194]
* ulaC (K7H21_25400): PTS ascorbate transporter subunit IIA [K02821; EC 2.7.1.194]
* K7H21_27500: PTS sugar transporter subunit IIA [K02821; EC 2.7.1.194]
* K7H21_08095: PTS sugar transporter subunit IIB [K02822; EC 2.7.1.194]
* K7H21_14600: PTS sugar transporter subunit IIB [K02822; EC 2.7.1.194]
* K7H21_18165: PTS sugar transporter subunit IIB [K02822; EC 2.7.1.194]
* ulaB (K7H21_25405): PTS ascorbate transporter subunit IIB [K02822; EC 2.7.1.194]
* K7H21_27520: PTS sugar transporter subunit IIB [K02822; EC 2.7.1.194]
* K7H21_08100: PTS ascorbate transporter subunit IIC [K03475]
* K7H21_14595: PTS ascorbate transporter subunit IIC [K03475]
* K7H21_18170: PTS transporter subunit IIC [K03475]
* ulaA (K7H21_25410): PTS ascorbate transporter subunit IIC [K03475]
* K7H21_27515: PTS sugar transporter subunit IIC [K03475]
* fruB (K7H21_08620): fused PTS fructose transporter subunit IIA/HPr protein [K11183; EC 2.7.1.202]
* K7H21_00420: PTS fructose transporter subunit IIC [K02770; EC 2.7.1.202]
* fruA (K7H21_08630): PTS fructose transporter subunit IIBC [K02770; EC 2.7.1.202]
* K7H21_00415: fructose PTS transporter subunit IIB [K02769; EC 2.7.1.202]
* K7H21_00410: fructose PTS transporter subunit IIA [K02768; EC 2.7.1.202]
* fruK (K7H21_08625): 1-phosphofructokinase [K00882; EC 2.7.1.56]
* ptsP (K7H21_04980): phosphoenolpyruvate--protein phosphotransferase [K08484; EC 2.7.3.9]
* npr (K7H21_02695): PTS phosphocarrier protein NPr [K08485]
* ptsN (K7H21_02705): PTS IIA-like nitrogen regulatory protein PtsN [K02806; EC 2.7.1.-]
